Pathway: Carbon fixation in photosynthetic organisms - Polynucleobacter necessarius
KEGG pathway pne00710
Organism: Polynucleobacter necessarius (Prokaryotes > Bacteria > Betaproteobacteria > Polynucleobacter)
The steps and any description are KEGG's general ones. This genome's genes are matched to them by orthology.
Only part of this genome's gene assignments is listed here.
Class: Metabolism > Energy metabolism

Reductive pentose phosphate cycle (Calvin cycle) (module M00165, partly present)
1. CO2 + D-Ribulose 1,5-bisphosphate => 3-Phospho-D-glycerate. Reaction R00024.
2. 3-Phospho-D-glycerate => 3-Phospho-D-glyceroyl phosphate. ATP + 3-Phospho-D-glycerate <=> ADP + 3-Phospho-D-glyceroyl phosphate (R01512, EC 2.7.2.3). Catalysed by phosphoglycerate kinase: Pnec_1532.
3. 3-Phospho-D-glyceroyl phosphate => D-Glyceraldehyde 3-phosphate. D-Glyceraldehyde 3-phosphate + Orthophosphate + NAD+ <=> 3-Phospho-D-glyceroyl phosphate + NADH + H+ (R01061, EC 1.2.1.12). Catalysed by glyceraldehyde 3-phosphate dehydrogenase (phosphorylating): Pnec_0250.
4. D-Glyceraldehyde 3-phosphate <=> Glycerone phosphate (R01015, EC 5.3.1.1). Catalysed by triosephosphate isomerase (TIM): Pnec_0819.
5. D-Glyceraldehyde 3-phosphate + Glycerone phosphate => D-Fructose 1,6-bisphosphate. D-Fructose 1,6-bisphosphate <=> Glycerone phosphate + D-Glyceraldehyde 3-phosphate (R01068, EC 4.1.2.13). Catalysed by fructose-bisphosphate aldolase, class II: Pnec_1530.
6. D-Fructose 1,6-bisphosphate => D-Fructose 6-phosphate. D-Fructose 1,6-bisphosphate + H2O <=> D-Fructose 6-phosphate + Orthophosphate (R00762, EC 3.1.3.11). Catalysed by fructose-1,6-bisphosphatase I: Pnec_1187.
7. D-Fructose 6-phosphate + D-Glyceraldehyde 3-phosphate <=> D-Erythrose 4-phosphate + D-Xylulose 5-phosphate (R01067, EC 2.2.1.1). Catalysed by transketolase: Pnec_0249.
8. D-Erythrose 4-phosphate + Glycerone phosphate => Sedoheptulose 1,7-bisphosphate. Sedoheptulose 1,7-bisphosphate <=> Glycerone phosphate + D-Erythrose 4-phosphate (R01829, EC 4.1.2.13). Catalysed by fructose-bisphosphate aldolase, class II: Pnec_1530.
9. From the product of step 7: D-Erythrose 4-phosphate + D-Fructose 6-phosphate => Sedoheptulose 7-phosphate + D-Glyceraldehyde 3-phosphate. Sedoheptulose 7-phosphate + D-Glyceraldehyde 3-phosphate <=> D-Erythrose 4-phosphate + D-Fructose 6-phosphate (R08575, EC 2.2.1.2). Catalysed by transaldolase: Pnec_0685.
10. From the product of step 8: Sedoheptulose 1,7-bisphosphate => Sedoheptulose 7-phosphate. Reaction R01845.
11. Sedoheptulose 7-phosphate + D-Glyceraldehyde 3-phosphate <=> D-Ribose 5-phosphate + D-Xylulose 5-phosphate (R01641, EC 2.2.1.1). Catalysed by transketolase: Pnec_0249.
12. D-Ribose 5-phosphate <=> D-Ribulose 5-phosphate (R01056, EC 5.3.1.6). Catalysed by ribose 5-phosphate isomerase A: Pnec_0686.
13. From the product of step 11: D-Xylulose 5-phosphate => D-Ribulose 5-phosphate. D-Ribulose 5-phosphate <=> D-Xylulose 5-phosphate (R01529, EC 5.1.3.1). Catalysed by ribulose-phosphate 3-epimerase: Pnec_0163.
14. D-Ribulose 5-phosphate => D-Ribulose 1,5-bisphosphate. Reaction R01523.

Further reactions
* Oxaloacetate => (S)-Malate. (S)-Malate + NAD+ <=> Oxaloacetate + NADH + H+ (R00342, EC 1.1.1.37). Catalysed by malate dehydrogenase: Pnec_1065.
